# Multi-process regulation > Rop-GTPase regulatory system > ROP-activating protein (RopGAP)

Organism: Gossypium hirsutum
Source: MapMan bin assignment (PLAZA 5.0)

Genes assigned to this bin (31):
Gohir.D01G194900, Gohir.A08G115900, Gohir.A09G095900, Gohir.A07G110550, Gohir.D11G104400, Gohir.A08G071600, Gohir.A02G077900, Gohir.D05G083000, Gohir.A08G123400, Gohir.D05G075900, Gohir.A09G139800, Gohir.A13G218700, Gohir.D08G079800, Gohir.D09G134700, Gohir.D12G118700, Gohir.A05G220500, Gohir.A11G118600, Gohir.D08G136700, Gohir.D07G114200, Gohir.D05G223350, Gohir.A01G205400, Gohir.A01G128700, Gohir.D13G222400, Gohir.A11G099800, Gohir.D08G144800,
Gohir.A05G073000, Gohir.A12G115200, Gohir.D01G117100, Gohir.D09G095600, Gohir.A05G080100, Gohir.D02G085200

Identifier: 27.4.2
Parent bin: Multi-process regulation > Rop-GTPase regulatory system
